A KEGG organism pathway
Organism: Pezoporus occidentalis (night parrot) (Eukaryotes > Animals > Birds > Psittaciformes)
Genes are placed on KEGG's reference pathway by orthology. The organism may not use every step.
Only part of this genome's gene assignments is listed here.

Genes:
POLD3 (134169678): DNA polymerase delta subunit 3 [K03504]
PCNA (134164806): proliferating cell nuclear antigen [K04802]
RPA1 (134169420): replication factor A1 [K07466]
MLH1 (134165416): DNA mismatch repair protein MLH1 [K08734]
MSH2 (134157239): DNA mismatch repair protein MSH2 [K08735]
MSH3 (134161231): DNA mismatch repair protein MSH3 [K08736]
MSH6 (134157179): DNA mismatch repair protein MSH6 [K08737]
RPA3 (134156733): replication factor A3 [K10740]
RFC1 (134175966): replication factor C subunit 1 [K10754]
RFC4 (134155579): replication factor C subunit 2/4 [K10755]
RFC2 (134170656): replication factor C subunit 2/4 [K10755]
RFC3 (134161833): replication factor C subunit 3/5 [K10756]
RFC5 (134170063): replication factor C subunit 3/5 [K10756]

This pathway is Mismatch repair - Pezoporus occidentalis (night parrot).
KEGG pathway pocc03430
Class: Genetic Information Processing > Replication and repair

DNA mismatch repair (MMR) is a highly conserved biological pathway that plays a key role in maintaining genomic stability. MMR corrects DNA mismatches generated during DNA replication, thereby preventing mutations from becoming permanent in dividing cells. MMR also suppresses homologous recombination and was recently shown to play a role in DNA damage signaling. Defects in MMR are associated with genome-wide instability, predisposition to certain types of cancer including HNPCC, resistance to certain chemotherapeutic agents, and abnormalities in meiosis and sterility in mammalian systems. The Escherichia coli MMR pathway has been extensively studied and is well characterized. In E. coli, the mismatch-activated MutS-MutL-ATP complex licenses MutH to incise the nearest unmethylated GATC sequence. UvrD and an exonuclease generate a gap. This gap is filled by pol III and DNA ligase. The GATC sites are then methylated by Dam. Several human MMR proteins have been identified based on their homology to E. coli MMR proteins. These include human homologs of MutS and MutL. Although E. coli MutS and MutL proteins are homodimers, human MutS and MutL homologs are heterodimers. The role of hemimethylated dGATC sites as a signal for strand discrimination is not conserved from E. coli to human. Human MMR is presumed to be nick-directed in vivo, and is thought to discriminate daughter and template strands using a strand-specific nick.
